A KEGG organism pathway
Organism: Quercus suber (cork oak) (Eukaryotes > Plants > Eudicots > Beech family)
Derived from the reference map by orthology, which does not show that the pathway is active here.

Reaction sequence 1 (genes listed for only part of it)
Step 1: L-Methionine => S-Adenosyl-L-methionine. Orthophosphate + Diphosphate + S-Adenosyl-L-methionine <=> ATP + L-Methionine + H2O (R00177, EC 2.5.1.6). Catalysed by S-adenosylmethionine synthetase: 111997747, 112005507, 112025941.
Step 2: S-Adenosyl-L-methionine => Nicotianamine. 3 S-Adenosyl-L-methionine <=> 3 5'-Methylthioadenosine + Nicotianamine (R00075, EC 2.5.1.43). Catalysed by nicotianamine synthase: 111986344, 112028738.
Step 3: Nicotianamine => 3''-Deamino-3''-oxonicotianamine. Reaction R07277. No gene is listed for this step.
Step 4: 3''-Deamino-3''-oxonicotianamine => 2'-Deoxymugineic acid. 2'-Deoxymugineic acid + NAD+ <=> 3''-Deamino-3''-oxonicotianamine + NADH + H+ (R07141, EC 1.1.1.285). Catalysed by 3''-deamino-3''-oxonicotianamine reductase: 112010474, 112030430, 112033836. Alternatively: 2'-Deoxymugineic acid + NADP+ <=> 3''-Deamino-3''-oxonicotianamine + NADPH + H+ (R07142, EC 1.1.1.285). Catalysed by 3''-deamino-3''-oxonicotianamine reductase: 112010474, 112030430, 112033836.
Step 5: 2'-Deoxymugineic acid => Mugineic acid. Reaction R07185. No gene is listed for this step.
Step 6: Mugineic acid => 3-Epihydroxymugineic acid. Reaction R07186. No gene is listed for this step.
Step 7: From the product of step 4: 2'-Deoxymugineic acid => 3-Epihydroxy-2'-deoxymugineic acid. Reaction R07187. No gene is listed for this step.
Step 8: 3-Epihydroxy-2'-deoxymugineic acid => 3-Epihydroxymugineic acid. Reaction R12826. No gene is listed for this step.

Further reactions
* (S)-2,3-Epoxysqualene <=> beta-Amyrin (R06469, EC 5.4.99.39). Catalysed by beta-amyrin synthase: 111984348, 111984351, 111984352, 111984353, 111984354, 111988686, 111999310, 112000640, 112029397, 112029583, 112029584, 112032023.
* beta-Amyrin => Oleanolic acid. beta-Amyrin + 3 Oxygen + 3 [Reduced NADPH---hemoprotein reductase] <=> Oleanolic acid + 3 [Oxidized NADPH---hemoprotein reductase] + 4 H2O (R10924, EC 1.14.14.126). Catalysed by beta-amyrin 28-monooxygenase: 111984387, 111984580, 111994391, 111996765, 112003765, 112007351, 112009785, 112012433, 136061986.
* (+)-Pinoresinol => Lariciresinol. Lariciresinol + NADP+ <=> (+)-Pinoresinol + NADPH + H+ (R10225, EC 1.23.1.1). Catalysed by pinoresinol/lariciresinol reductase: 112001516, 112001517, 112001518, 112015239, 112023934, 112023936, 136069733, 136069736.
* Lariciresinol => Secoisolariciresinol. Secoisolariciresinol + NADP+ <=> Lariciresinol + NADPH + H+ (R10226, EC 1.23.1.2). Catalysed by pinoresinol/lariciresinol reductase: 112001516, 112001517, 112001518, 112015239, 112023934, 112023936, 136069733, 136069736.
* (-)-Pinoresinol => (-)-Lariciresinol. (-)-Lariciresinol + NADP+ <=> (-)-Pinoresinol + NADPH + H+ (R10227, EC 1.23.1.3). Catalysed by pinoresinol/lariciresinol reductase: 112001516, 112001517, 112001518, 112015239, 112023934, 112023936, 136069733, 136069736.
* (-)-Lariciresinol => (+)-Secoisolariciresinol. (+)-Secoisolariciresinol + NADP+ <=> (-)-Lariciresinol + NADPH + H+ (R10228, EC 1.23.1.4). Catalysed by pinoresinol/lariciresinol reductase: 112001516, 112001517, 112001518, 112015239, 112023934, 112023936, 136069733, 136069736.
* cis-beta-D-Glucosyl-2-hydroxycinnamate => cis-2-Hydroxycinnamate. cis-beta-D-Glucosyl-2-hydroxycinnamate + H2O <=> cis-2-Hydroxycinnamate + D-Glucose (R04998, EC 3.2.1.21). Catalysed by beta-glucosidase: 111988802, 111990919, 111994633, 111994635, 111994641, 111996802, 111997531, 112000082, 112002103, 112002104, 112005967, 112006422, 112010082, 112010098, 112011068, 112021752, 112025351, 112025375, 112025524, 112025582, 112035868, 136063733, 136066432; beta-glucosidase: 111996302, 111996303, 111996304, 111996306, 111998403, 112003321, 112003897, 112018089, 112018090, 112018098; beta-glucosidase: 112010864, 112033924, 112033931, 112037085, 112037100, 112037103, 112040661.
* Feruloyl-CoA => 6-Hydroxyferuloyl-CoA. Feruloyl-CoA + 2-Oxoglutarate + Oxygen <=> 6-Hydroxyferuloyl-CoA + Succinate + CO2 (R11549, EC 1.14.11.61). Catalysed by feruloyl-CoA 6-hydroxylase: 111987312, 111991086, 112032283, 112032285, 112032288.
* Scopoletin => Scopolin. UDP-glucose + Scopoletin <=> UDP + Scopolin (R03594, EC 2.4.1.128). Catalysed by scopoletin glucosyltransferase: 111986676, 111990322, 111997959, 111997961, 112024393, 112024399, 112024957, 112025893, 112025895.
* Scopoletin => Fraxetin. Scopoletin + 2-Oxoglutarate + Oxygen <=> Fraxetin + Succinate + CO2 (R12222, EC 1.14.11.60). Catalysed by scopoletin 8-hydroxylase: 111986809, 112009979.
* Fraxetin => Sideretin. Fraxetin + [Reduced NADPH---hemoprotein reductase] + Oxygen <=> Sideretin + [Oxidized NADPH---hemoprotein reductase] + H2O (R12223, EC 1.14.14.164). Catalysed by fraxetin 5-hydroxylase: 112004233.
* 3-Dehydroshikimate => 3,5-Dehydroshikimate. 3-Dehydroshikimate + NADP+ <=> 3,5-Dehydroshikimate + NADPH + H+ (R12885, EC 1.1.1.25). Catalysed by 3-dehydroquinate dehydratase / shikimate dehydrogenase: 112003968, 112010936, 112030015, 112030050, 112030053.
* Gallate => 1-O-Galloyl-beta-D-glucose. UDP-glucose + Gallate <=> UDP + 1-O-Galloyl-beta-D-glucose (R03297, EC 2.4.1.136). Catalysed by gallate 1-beta-glucosyltransferase: 112015185.

Compounds on the reference map, across all species
S-Adenosyl-L-methionine; Acetyl-CoA; Oxaloacetate; L-Aspartate; L-Methionine; Phosphoenolpyruvate; L-Tryptophan; L-Phenylalanine; L-Tyrosine; Malonyl-CoA; Anthranilate; Agmatine; p-Coumaroyl-CoA; Chorismate; Prephenate; Caffeoyl-CoA; Geranylgeranyl diphosphate; Feruloyl-CoA; trans-Cinnamate; trans,trans-Farnesyl diphosphate; Indole; Shikimate; Coniferyl alcohol; Squalene; Bergaptol; Xanthotoxol; (S)-2,3-Epoxysqualene; 1-O-Galloyl-beta-D-glucose; 3-(2-Hydroxyphenyl)propanoate; Gallate; Scopolin; Bergapten; Scopoletin; trans-2-Hydroxycinnamate; Xanthotoxin; Isopimpinellin; Dihydrocoumarin; 3-Dehydroshikimate; 5-Hydroxyxanthotoxin; Indoleglycerol phosphate; p-Coumaroylagmatine; Pentagalloylglucose; DIMBOA-glucoside; trans-beta-D-Glucosyl-2-hydroxycinnamate; Nicotianamine; (+)-Pinoresinol; cis-2-Hydroxycinnamate; cis-beta-D-Glucosyl-2-hydroxycinnamate; Coumarin; Zeaxanthin; Dronabinol; Cannabidiol; Gramine; Hordatine A; Hordatine B; Crocetin; Crocin; beta-Amyrin; Echinocystic acid; Ginsenoside Rg1; Quillaic acid; Angelicin; Esculetin; Fraxetin; Marmesin; Psoralen; Scoparone; Umbelliferone; Deoxypodophyllotoxin; Dihydroanhydropodorhizol; Lariciresinol; Matairesinol; Cannabidiolic acid; Podophyllotoxin; 3-Hydroxyindolin-2-one; Indolin-2-one; 2'-Deoxymugineic acid; 3''-Deamino-3''-oxonicotianamine; Mugineic acid; 3-Epihydroxymugineic acid; 3-Epihydroxy-2'-deoxymugineic acid; HBOA; DIBOA; DIBOA-glucoside; Picrocrocin; Safranal; Oleanolic acid; trans-Crocetin (beta-D-glucosyl) (beta-D-gentibiosyl) ester; TRIBOA-glucoside; Isoscopoletin; Osthenol; Demethylsuberosin; Secoisolariciresinol; Feruloylagmatine; (+)-Columbianetin; Crocetin dialdehyde; (3S)-3-Hydroxycyclocitral; Dammarenediol-II; beta-D-Glucosyl crocetin; Bis(beta-D-glucosyl) crocetin; beta-D-Gentiobiosyl crocetin; Cannabigerolate; 3,5,7-Trioxododecanoyl-CoA; 2,4-Dihydroxy-6-pentylbenzoate; (-)-Lariciresinol; (-)-Pinoresinol; (+)-Secoisolariciresinol; Ginsenoside Rb1; Protopanaxadiol; Protopanaxatriol; Ginsenoside Rd; Ginsenoside Rg3; Ginsenoside F2; Ginsenoside F1; beta-Citraurin; Bursehernin; (-)-5'-Demethylyatein; Pluviatolide; 6-Hydroxyferuloyl-CoA; 3-(Aminomethyl)indole; (1H-Indol-3-yl)-N-methylmethanamine; Delta9-Tetrahydrocannabinolate; Sideretin; 2,4-Dihydroxycinnamoyl-CoA; Ginsenoside C-K; (20S)-Ginsenoside Rh2; Ginsenoside Rh1; Bergamottin; Epoxybergamottin; 6',7'-Dihydroxybergamottin; 3,5-Dehydroshikimate; 5,8-Dihydroxypsoralen; 8-Hydroxybergapten; 6,7,8-Trihydroxycoumarin; Quillaic acid 3-O-beta-D-glucuronide; Quillaic acid 3-O-beta-D-galactosyl-1,2-beta-D-glucuronide; Quillaic acid 3-O-beta-D-xylosyl-1,3-(beta-D-galactosyl-1,2)-beta-D-glucuronide; Quillaic acid 3-O-alpha-L-rhamnosyl-1,3-(beta-D-galactosyl-1,2)-beta-D-glucuronide; Quillaic acid 3-O-beta-D-xylosyl-1,3-(beta-D-galactosyl-1,2)-beta-D-glucuronide-28-O-beta-D-fucoside; Quillaic acid 3-O-alpha-L-rhamnosyl-1,3-(beta-D-galactosyl-1,2)-beta-D-glucuronide-28-O-beta-D-fucoside; Quillaic acid 3-O-beta-D-xylosyl-1,3-(beta-D-galactosyl-1,2)-beta-D-glucuronide-28-O-alpha-L-rhamnosyl-1,2-beta-D-fucoside; Quillaic acid 3-O-alpha-L-rhamnosyl-1,3-(beta-D-galactosyl-1,2)-beta-D-glucuronide-28-O-alpha-L-rhamnosyl-1,2-beta-D-fucoside; Quillaic acid 3-O-beta-D-xylosyl-1,3-(beta-D-galactosyl-1,2)-beta-D-glucuronide-28-O-beta-D-xylosyl-1,4-alpha-L-rhamnosyl-1,2-beta-D-fucoside; Quillaic acid 3-O-alpha-L-rhamnosyl-1,3-(beta-D-galactosyl-1,2)-beta-D-glucuronide-28-O-beta-D-xylosyl-1,4-alpha-L-rhamnosyl-1,2-beta-D-fucoside; Quillaic acid 3-O-beta-D-xylosyl-1,3-(beta-D-galactosyl-1,2)-beta-D-glucuronide-28-O-beta-D-xylosyl-1,3-beta-D-xylosyl-1,4-alpha-L-rhamnosyl-1,2-beta-D-fucoside; Quillaic acid 3-O-alpha-L-rhamnosyl-1,3-(beta-D-galactosyl-1,2)-beta-D-glucuronide-28-O-beta-D-xylosyl-1,3-beta-D-xylosyl-1,4-alpha-L-rhamnosyl-1,2-beta-D-fucoside; Quillaic acid 3-O-beta-D-xylosyl-1,3-(beta-D-galactosyl-1,2)-beta-D-glucuronide-28-O-beta-D-apiosyl-1,3-beta-D-xylosyl-1,4-alpha-L-rhamnosyl-1,2-beta-D-fucoside; Quillaic acid 3-O-alpha-L-rhamnosyl-1,3-(beta-D-galactosyl-1,2)-beta-D-glucuronide-28-O-beta-D-apiosyl-1,3-beta-D-xylosyl-1,4-alpha-L-rhamnosyl-1,2-beta-D-fucoside; Quillaic acid 3-O-beta-D-xylosyl-1,3-(beta-D-galactosyl-1,2)-beta-D-glucuronide 28-O-beta-D-apiosyl-1,3-beta-D-xylosyl-1,4-(beta-D-glucosyl-1,3)-alpha-L-rhamnosyl-1,2-(alpha-L-rhamnosyl-1,3)-4-O-acetyl-beta-D-fucoside

The pathway described above: Biosynthesis of various plant secondary metabolites - Quercus suber (cork oak)
KEGG pathway qsu00999
Class: Metabolism > Biosynthesis of other secondary metabolites

Related pathways
* Glycolysis / Gluconeogenesis; Citrate cycle (TCA cycle); Cysteine and methionine metabolism; Phenylalanine, tyrosine and tryptophan biosynthesis; Terpenoid backbone biosynthesis; Phenylpropanoid biosynthesis
